EMBL GEMs Actinomadura macra NBRC 14102: Valine, leucine and isoleucine degradation
Organism: Actinomadura macra NBRC 14102
5 reactions and 4 genes.
The model file names no subsystems; reactions are grouped by the subsystem or pathway that their identifiers have in BiGG, VMH, KEGG or MetaCyc, so a group may be only a fragment of its pathway.

1. 3-hydroxyacyl-CoA dehydratase (3-hydroxyisobutyryl-CoA) (mitochondria), EC 4.2.1.17
   H2O + 2-Methylprop-2-enoyl-CoA => (S)-3-Hydroxyisobutyryl-CoA  (cytosol)

2. 2 Methylprop 2 enoyl CoA  2 Methylbut 2 enoyl CoA, EC 4.2.1.17
   H2O + Trans-2-Methylbut-2-enoyl-CoA <=> (S)-3-Hydroxy-2-methylbutyryl-CoA  (cytosol)
   Genes: WP_067454176.1 or WP_067460907.1

3. 3 hydroxyacyl CoA dehydrogenase  2 Methylacetoacetyl CoA, EC 1.1.1.35
   NAD+ + (S)-3-Hydroxy-2-methylbutyryl-CoA <=> H+ + NADH + 2-Methyl-3-acetoacetyl-CoA  (cytosol)

4. 2-Methylacetyl-CoA thiolase, EC 2.3.1.9
   CoA + 2-Methyl-3-acetoacetyl-CoA => Acetyl-CoA + Propanoyl-CoA  (cytosol)
   Genes: WP_067451378.1 or WP_067455892.1

5. 2-oxoisovalerate dehydrogenase (acylating; 3-methyl-2-oxopentanoate), EC 1.2.1.25
   (S)-3-Methyl-2-oxopentanoate + CoA + NAD+ => CO2 + NADH + 2-Methylbutanoyl-CoA  (cytosol)

Genes: WP_067454176.1, WP_067460907.1, WP_067451378.1, WP_067455892.1